RNA polymerase - Rufibacter tibetensis
KEGG pathway rti03020
Organism: Rufibacter tibetensis (Prokaryotes > Bacteria > Bacteroidota > Rufibacter)
Genes are placed on KEGG's reference pathway by orthology. The organism may not use every step.
Class: Genetic Information Processing > Transcription

## Genes
* rpoB (DC20_11575): DNA-directed RNA polymerase subunit beta [K03043; EC 2.7.7.6]
* DC20_11580: DNA-directed RNA polymerase subunit beta' [K03046; EC 2.7.7.6]
* DC20_11740: DNA-directed RNA polymerase subunit alpha [K03040; EC 2.7.7.6]
